RNA processing > pre-mRNA splicing > spliceosome-associated non-snRNP MOS4-associated complex (MAC) > associated components > component Bud13
Helianthus annuus, MapMan bin assignment (PLAZA 5.0)

Identifier: 16.2.5.2.10
Parent bin: RNA processing > pre-mRNA splicing > spliceosome-associated non-snRNP MOS4-associated complex (MAC) > associated components

Genes assigned to this bin (2):
- HanXRQChr12g0372541
- HanXRQChr16g0500491
